Organism: Lonicera japonica
Source: MapMan bin assignment (PLAZA 5.0)

Genes assigned to this bin (2):
- Lj1P147T66
- Lj2P1068T26

MapMan bin: Multi-process regulation > circadian clock system > evening element regulation > Evening Complex (EC) > component LUX
Identifier: 27.1.6.3.1
Parent bin: Multi-process regulation > circadian clock system > evening element regulation > Evening Complex (EC)
